Pathway: Sphingolipid metabolism - Oncorhynchus mykiss (rainbow trout)
KEGG pathway omy00600
Organism: Oncorhynchus mykiss (rainbow trout) (Eukaryotes > Animals > Fishes > other Teleostei)
The steps and any description are KEGG's general ones. This genome's genes are matched to them by orthology.
Class: Metabolism > Lipid metabolism

Sphingosine biosynthesis (module M00099, complete in this genome)
1) Palmitoyl-CoA => 3-Dehydrosphinganine. Palmitoyl-CoA + L-Serine <=> 3-Dehydrosphinganine + CoA + CO2 (R01281, EC 2.3.1.50). Catalysed by serine palmitoyltransferase: sptlc2a (110497547), sptlc3 (110515525), 110517371, sptlc1 (110523150).
2) 3-Dehydrosphinganine => Sphinganine. Sphinganine + NADP+ <=> 3-Dehydrosphinganine + NADPH + H+ (R02978, EC 1.1.1.102). Catalysed by 3-dehydrosphinganine reductase: kdsr (110530406).
3) Sphinganine => Dihydroceramide. Acyl-CoA + Sphinganine <=> CoA + Dihydroceramide (R06517, EC 2.3.1.291, 2.3.1.297, 2.3.1.298, 2.3.1.299). Catalysed by sphingoid base N-stearoyltransferase: 110499356, 110524188; sphingoid base N-palmitoyltransferase: 110492480, 110494816, cers6 (110501482), 110520083, cers5 (110528577); very-long-chain ceramide synthase: 110496020, 110500119, cers2a (110513603), cers4a (110524225), 110530140, 110536315; very-long-chain ceramide synthase / ultra-long-chain ceramide synthase: 110506178, 110517996.
4) Dihydroceramide => N-Acylsphingosine. Dihydroceramide + 2 Ferrocytochrome b5 + Oxygen + 2 H+ <=> N-Acylsphingosine + 2 Ferricytochrome b5 + 2 H2O (R06519, EC 1.14.19.17). Catalysed by sphingolipid 4-desaturase/C4-monooxygenase: degs2 (110498198), 110502434, 110528376, 110533418.
5) N-Acylsphingosine => Sphingosine. N-Acylsphingosine + H2O <=> Fatty acid + Sphingosine (R01494, EC 3.5.1.23). Catalysed by alkaline ceramidase: acer2 (110500624), acer1 (110524373), 110534272; acid ceramidase: 110497461, 110534407; neutral ceramidase: asah2 (110498978).

Lactosylceramide biosynthesis (module M00066, complete in this genome)
1) N-Acylsphingosine => Glucosylceramide. UDP-glucose + N-Acylsphingosine <=> UDP + Glucosylceramide (R01497, EC 2.4.1.80). Catalysed by ceramide glucosyltransferase: 110523078, ugcg (110536868).
2) Glucosylceramide => Lactosylceramide. Glucosylceramide + UDP-alpha-D-galactose <=> Lactosylceramide + UDP (R03354, EC 2.4.1.274). Catalysed by beta-1,4-galactosyltransferase 6: 110521745, b4galt6 (110524642); beta-1,4-galactosyltransferase 5: b4galt5 (110492517).

Sphingosine degradation (module M00100, complete in this genome)
1) Sphingosine => Sphingosine 1-phosphate. Sphingosine + ATP <=> Sphingosine 1-phosphate + ADP (R01926, EC 2.7.1.91). Catalysed by sphingosine kinase: 110485951, 110486550, 110493671, sphk2 (110520823), 110536658, 110538514.
2) Sphingosine 1-phosphate => Ethanolamine phosphate. Sphingosine 1-phosphate <=> Ethanolamine phosphate + Hexadecenal (R06516, EC 4.1.2.27). Catalysed by sphinganine-1-phosphate aldolase: 110502271, sgpl1 (110526362).

Sulfoglycolipids biosynthesis, ceramide/1-alkyl-2-acylglycerol => sulfatide/seminolipid (module M00067, complete in this genome)
1) N-Acylsphingosine => Galactosylceramide. UDP-alpha-D-galactose + N-Acylsphingosine <=> UDP + Galactosylceramide (R01500, EC 2.4.1.47). Catalysed by ceramide galactosyltransferase: ugt8 (110512130), 110516863.
2) Galactosylceramide => Sulfatide. 3'-Phosphoadenylyl sulfate + Galactosylceramide <=> Adenosine 3',5'-bisphosphate + Sulfatide (R04017, EC 2.8.2.11). Catalysed by galactosylceramide sulfotransferase: 110486524, 110525349, gal3st1a (110535753), 110537168, 110538484.
3) New starting compound: 1-Alkyl-2-acylglycerol => Galactosyl-1-alkyl-2-acylglycerol. 1-Alkyl-2-acylglycerol + UDP-alpha-D-galactose <=> Galactosyl-1-alkyl-2-acylglycerol + UDP (R10804, EC 2.4.1.47). Catalysed by ceramide galactosyltransferase: ugt8, 110516863.
4) Galactosyl-1-alkyl-2-acylglycerol => Seminolipid. 3'-Phosphoadenylyl sulfate + Galactosyl-1-alkyl-2-acylglycerol <=> Adenosine 3',5'-bisphosphate + Seminolipid (R10805, EC 2.8.2.11). Catalysed by galactosylceramide sulfotransferase: 110486524, 110525349, gal3st1a, 110537168, 110538484.

Further reactions
* Dihydroceramide => Sphinganine. Dihydroceramide + H2O <=> Fatty acid + Sphinganine (R06518, EC 3.5.1.23). Catalysed by dihydroceramidase: acer3 (110533681), 110537438; acid ceramidase: 110497461, 110534407; neutral ceramidase: asah2.
* Sphinganine => Sphinganine 1-phosphate. ATP + Sphinganine <=> ADP + Sphinganine 1-phosphate (R02976, EC 2.7.1.91). Catalysed by sphingosine kinase: 110485951, 110486550, 110493671, sphk2, 110536658, 110538514.
* Sphinganine 1-phosphate => Ethanolamine phosphate. Sphinganine 1-phosphate <=> Ethanolamine phosphate + Hexadecanal (R02464, EC 4.1.2.27). Catalysed by sphinganine-1-phosphate aldolase: 110502271, sgpl1.
* Sphinganine 1-phosphate => Sphinganine. Sphinganine 1-phosphate + H2O <=> Sphinganine + Orthophosphate (R06520, EC 3.1.3.4). Catalysed by phospholipid phosphatase: 110485209, 110495738, 110508536, 110512914, 110521462, plpp3 (110521634), 110523914, 110524325, 110524516, 110525945, 110528892, 110530523, 110536327, plpp1a (110537009), ppap2d (110538679), 118940264; sphingosine-1-phosphate phosphatase 1: 110497831, si:ch211-212g7.6 (110529718); sphingosine-1-phosphate phosphotase 2: sgpp2 (110504111).
* Phytoceramide => Phytosphingosine. Phytoceramide + H2O <=> Fatty acid + Phytosphingosine (R06528, EC 3.5.1.23). Catalysed by acid ceramidase: 110497461, 110534407; neutral ceramidase: asah2.
* N-Acylsphingosine => Ceramide 1-phosphate. ATP + N-Acylsphingosine <=> ADP + Ceramide 1-phosphate (R01495, EC 2.7.1.138). Catalysed by ceramide kinase: cerk (110490163), zgc:158263 (110491938), 110492691, 110521313, 110532722.
* Ceramide 1-phosphate => N-Acylsphingosine. Ceramide 1-phosphate + H2O <=> N-Acylsphingosine + Orthophosphate (R06522, EC 3.1.3.4). Catalysed by phospholipid phosphatase: 110485209, 110495738, 110508536, 110512914, 110521462, plpp3, 110523914, 110524325, 110524516, 110525945, 110528892, 110530523, 110536327, plpp1a, ppap2d, 118940264; sphingosine-1-phosphate phosphatase 1: 110497831, si:ch211-212g7.6; sphingosine-1-phosphate phosphotase 2: sgpp2.
* Galactosylceramide => N-Acylsphingosine. Galactosylceramide + H2O <=> D-Galactose + N-Acylsphingosine (R03617, EC 3.2.1.46). Catalysed by galactosylceramidase: galcb (110497649).
* Sphingomyelin => N-Acylsphingosine. Sphingomyelin + H2O <=> N-Acylsphingosine + Choline phosphate (R02541, EC 3.1.4.12). Catalysed by sphingomyelin phosphodiesterase: smpd1 (110510283); sphingomyelin phosphodiesterase 2: smpd2b (110527746); sphingomyelin phosphodiesterase 3: smpd3 (110494084), smpd5 (110506116), 110514161; sphingomyelin phosphodiesterase 4: 110509745, 110523528, 110525592; ectonucleotide pyrophosphatase/phosphodiesterase family member 7: 110486591, 110502780, zgc:153896 (110535350), 110538986, 118944102.
* N-Acylsphingosine <=> Sphingomyelin. N-Acylsphingosine + Phosphatidylcholine <=> Sphingomyelin + 1,2-Diacyl-sn-glycerol (R08969, EC 2.7.8.27). Catalysed by sphingomyelin synthase / ceramide phosphoethanolamine synthase / phosphatidylethanolamine phospholipase C: 110491374, 110498629, sgms1b (110498980), 110528949, 110531313, 118941430.
* N-Acylsphingosine => Ceramide phosphoethanolamine. Phosphatidylethanolamine + N-Acylsphingosine <=> Ceramide phosphoethanolamine + 1,2-Diacyl-sn-glycerol (R13541, EC 2.7.8.48). Catalysed by sphingomyelin synthase / ceramide phosphoethanolamine synthase / phosphatidylethanolamine phospholipase C: 110491374, 110498629, sgms1b, 110528949, 110531313, 118941430; ceramide phosphoethanolamine synthase / phosphatidylethanolamine phospholipase C: 110491242, 110499467, 110502814.
* Digalactosylceramide => Galactosylceramide. Digalactosylceramide + H2O <=> Galactosylceramide + D-Galactose (R04019, EC 3.2.1.22). Catalysed by alpha-galactosidase: gla (110488985).
* Sulfatide => Galactosylceramide. Sulfatide + H2O <=> Galactosylceramide + Sulfate (R04856, EC 3.1.6.8). Catalysed by arylsulfatase A: arsa (110496622).
* Digalactosylceramide => Digalactosylceramide sulfate. 3'-Phosphoadenylyl sulfate + Digalactosylceramide <=> Adenosine 3',5'-bisphosphate + Digalactosylceramide sulfate (R05105, EC 2.8.2.11). Catalysed by galactosylceramide sulfotransferase: 110486524, 110525349, gal3st1a, 110537168, 110538484.
* Sphingosine => N-Acylsphingosine. Acyl-CoA + Sphingosine <=> CoA + N-Acylsphingosine (R01496, EC 2.3.1.291, 2.3.1.297, 2.3.1.298, 2.3.1.299). Catalysed by sphingoid base N-stearoyltransferase: 110499356, 110524188; sphingoid base N-palmitoyltransferase: 110492480, 110494816, cers6, 110520083, cers5; very-long-chain ceramide synthase: 110496020, 110500119, cers2a, cers4a, 110530140, 110536315; very-long-chain ceramide synthase / ultra-long-chain ceramide synthase: 110506178, 110517996.
* Sphingosine => Psychosine. UDP-alpha-D-galactose + Sphingosine <=> UDP + Psychosine (R01928, EC 2.4.1.47). Catalysed by ceramide galactosyltransferase: ugt8, 110516863.
* Psychosine => Sphingosine. Psychosine + H2O <=> D-Galactose + Sphingosine (R13179, EC 3.2.1.46). Catalysed by galactosylceramidase: galcb.
* Glucosylceramide => N-Acylsphingosine. Glucosylceramide + H2O <=> D-Glucose + N-Acylsphingosine (R01498, EC 3.2.1.45). Catalysed by glucosylceramidase: gba1 (110520847); non-lysosomal glucosylceramidase: gba2 (110531614).
* Lactosylceramide => Glucosylceramide. Lactosylceramide + H2O <=> Glucosylceramide + D-Galactose (R03355, EC 3.2.1.23). Catalysed by beta-galactosidase: glb1 (110534396).
* Lactosylceramide => Lactosylceramide sulfate. 3'-Phosphoadenylyl sulfate + Lactosylceramide <=> Adenosine 3',5'-bisphosphate + Lactosylceramide sulfate (R12960, EC 2.8.2.11). Catalysed by galactosylceramide sulfotransferase: 110486524, 110525349, gal3st1a, 110537168, 110538484.
* Lactosylceramide sulfate => Lactosylceramide. Lactosylceramide sulfate + H2O <=> Lactosylceramide + Sulfate (R12961, EC 3.1.6.8). Catalysed by arylsulfatase A: arsa.
* Lactosylceramide sulfate => Gangliotriaosylceramide-II3 sulfate. UDP-N-acetyl-D-galactosamine + Lactosylceramide sulfate <=> UDP + Gangliotriaosylceramide-II3 sulfate (R12962, EC 2.4.1.92). Catalysed by (N-Acetylneuraminyl)-galactosylglucosylceramide N-acetylgalactosaminyltransferase: 110494320, b4galnt1b (110528114), 110532694.
* Gangliotriaosylceramide-II3 sulfate => Lactosylceramide sulfate. Gangliotriaosylceramide-II3 sulfate + H2O <=> Lactosylceramide sulfate + N-Acetyl-D-galactosamine (R12963, EC 3.2.1.52). Catalysed by hexosaminidase: hexa (110501501), hexb (110509581), 110523365.
* Sphingosine 1-phosphate => Sphingosine. Sphingosine 1-phosphate + H2O <=> Sphingosine + Orthophosphate (R06521, EC 3.1.3.4). Catalysed by phospholipid phosphatase: 110485209, 110495738, 110508536, 110512914, 110521462, plpp3, 110523914, 110524325, 110524516, 110525945, 110528892, 110530523, 110536327, plpp1a, ppap2d, 118940264; sphingosine-1-phosphate phosphatase 1: 110497831, si:ch211-212g7.6; sphingosine-1-phosphate phosphotase 2: sgpp2.
* GM4 => Galactosylceramide. Galactosylceramide + N-Acetylneuraminate <=> GM4 + H2O (R04018, EC 3.2.1.18). Catalysed by sialidase-1: neu1 (110487640), 110496100; sialidase-2/3/4: neu4 (110507234), neu3.1 (110510034), 110534041.
* Globoside => alpha-D-Galactosyl-(1->4)-beta-D-galactosyl-(1->4)-beta-D-glucosyl-(1<->1)-ceramide. alpha-D-Galactosyl-(1->4)-beta-D-galactosyl-(1->4)-beta-D-glucosyl-(1<->1)-ceramide + N-Acetyl-D-galactosamine <=> Globoside + H2O (R04184, EC 3.2.1.52). Catalysed by hexosaminidase: hexa, hexb, 110523365.
* alpha-D-Galactosyl-(1->4)-beta-D-galactosyl-(1->4)-beta-D-glucosyl-(1<->1)-ceramide => Lactosylceramide. alpha-D-Galactosyl-(1->4)-beta-D-galactosyl-(1->4)-beta-D-glucosyl-(1<->1)-ceramide + H2O <=> D-Galactose + Lactosylceramide (R03618, EC 3.2.1.22). Catalysed by alpha-galactosidase: gla.
* D-Galactosyl-N-acetyl-D-galactosaminyl-(N-acetylneuraminyl)-D-galactosyl-D-glucosylceramide => N-Acetyl-D-galactosaminyl-(N-acetylneuraminyl)-D-galactosyl-D-glucosylceramide. D-Galactosyl-N-acetyl-D-galactosaminyl-(N-acetylneuraminyl)-D-galactosyl-D-glucosylceramide + H2O <=> N-Acetyl-D-galactosaminyl-(N-acetylneuraminyl)-D-galactosyl-D-glucosylceramide + D-Galactose (R04633, EC 3.2.1.23). Catalysed by beta-galactosidase: glb1.
* N-Acetyl-D-galactosaminyl-(N-acetylneuraminyl)-D-galactosyl-D-glucosylceramide => GM3. N-Acetyl-D-galactosaminyl-(N-acetylneuraminyl)-D-galactosyl-D-glucosylceramide + H2O <=> GM3 + N-Acetyl-D-galactosamine (R04586, EC 3.2.1.52). Catalysed by hexosaminidase: hexa, hexb, 110523365.
* GM3 => Lactosylceramide. Lactosylceramide + N-Acetylneuraminate <=> GM3 + H2O (R03491, EC 3.2.1.18). Catalysed by sialidase-1: neu1, 110496100; sialidase-2/3/4: neu4, neu3.1, 110534041.
* GA1 => GA2. GA1 + H2O <=> GA2 + D-Galactose (R05112, EC 3.2.1.23). Catalysed by beta-galactosidase: glb1.
* GA2 => Lactosylceramide. GA2 + H2O <=> Lactosylceramide + N-Acetyl-D-galactosamine (R03492, EC 3.2.1.52). Catalysed by hexosaminidase: hexa, hexb, 110523365.
* D-Glucosylsphingosine => Sphingosine. D-Glucosylsphingosine + H2O <=> D-Glucose + Sphingosine (R13178, EC 3.2.1.45). Catalysed by glucosylceramidase: gba1; non-lysosomal glucosylceramidase: gba2.

Other genes on the map
* 110499505: prosaposin isoform X1 [K12382]
* 110523692: prosaposin isoform X1 [K12382]
* gm2a (110489218): ganglioside GM2 activator [K12383]

Modules complete in this genome
* Lactosylceramide biosynthesis (M00066)
* Sphingosine biosynthesis (M00099)
* Sphingosine degradation (M00100)
* Sulfoglycolipids biosynthesis, ceramide/1-alkyl-2-acylglycerol => sulfatide/seminolipid (M00067)
* Ceramide biosynthesis (M00094)
